DTDP-L-rhamnose biosynthesis in Rhizobium pisi

Class: Carbohydrate biosynthesis. Proteins placed by automatic annotation (unreviewed entries).

Member: dTDP-4-dehydrorhamnose 3,5-epimerase (EC 5.1.3.13). Genes: FHS26_003818 (A0A427MW92)
  dTDP-4-dehydro-6-deoxy-alpha-D-glucose = dTDP-4-dehydro-beta-L-rhamnose [RHEA:16969]
